A KEGG organism pathway
Organism: Azotobacter vinelandii DJ (Prokaryotes > Bacteria > other Gammaproteobacteria > Azotobacter)
The steps and any description are KEGG's general ones. This genome's genes are matched to them by orthology.

Reaction sequence 1:
Step 1: Benzene => Phenol. Benzene + Oxygen + NADH + H+ <=> Phenol + NAD+ + H2O (R10042, EC 1.14.13.244). Catalysed by phenol/toluene 2-monooxygenase (NADH) P3/A3: lapN (Avin_30730), dmpN (Avin_08830); phenol/toluene 2-monooxygenase (NADH) P1/A1: lapL (Avin_30750), dpmL (Avin_08850); phenol/toluene 2-monooxygenase (NADH) P2/A2: lapM (Avin_30740), dmpM (Avin_08840); phenol/toluene 2-monooxygenase (NADH) P4/A4: dmpO (Avin_08820), lapO (Avin_30720); phenol/toluene 2-monooxygenase (NADH) P5/A5: dmpP (Avin_08810), lapP (Avin_30710); phenol/toluene 2-monooxygenase (NADH) P0/A0: dmpK (Avin_08860), lapK (Avin_30760).
Step 2: Phenol => Catechol. Phenol + Oxygen + NADH + H+ <=> Catechol + NAD+ + H2O (R10043, EC 1.14.13.244). Catalysed by phenol/toluene 2-monooxygenase (NADH) P3/A3: lapN, dmpN; phenol/toluene 2-monooxygenase (NADH) P1/A1: lapL, dpmL; phenol/toluene 2-monooxygenase (NADH) P2/A2: lapM, dmpM; phenol/toluene 2-monooxygenase (NADH) P4/A4: dmpO, lapO; phenol/toluene 2-monooxygenase (NADH) P5/A5: dmpP, lapP; phenol/toluene 2-monooxygenase (NADH) P0/A0: dmpK, lapK.

Further reactions:
- 2-Oxo-2,3-dihydrofuran-5-acetate => 3-Oxoadipate. 2-Oxo-2,3-dihydrofuran-5-acetate + H2O <=> 3-Oxoadipate (R02991, EC 3.1.1.24). Catalysed by 3-oxoadipate enol-lactonase: pcaD (Avin_38180).
- Cyclohexane-1-carboxylate => trans-4-Hydroxycyclohexanecarboxylate. Cyclohexane-1-carboxylate + 2 Reduced ferredoxin + Oxygen + 2 H+ <=> trans-4-Hydroxycyclohexanecarboxylate + 2 Oxidized ferredoxin + H2O (R13327, EC 1.14.15.40). Catalysed by ferredoxin, 2Fe-2S: fdx (Avin_40350).
- Catechol => 2-Hydroxymuconate semialdehyde. Catechol + Oxygen <=> 2-Hydroxymuconate semialdehyde (R00816, EC 1.13.11.2). Catalysed by catechol 2,3-dioxygenase: xylE (Avin_08720), lapB (Avin_30770), dmpB (Avin_08800).
- 2-Hydroxy-2,4-pentadienoate => 4-Hydroxy-2-oxopentanoate. 2-Hydroxy-2,4-pentadienoate + H2O <=> 4-Hydroxy-2-oxopentanoate (R02601, EC 4.2.1.80). Catalysed by 2-keto-4-pentenoate hydratase: mhpD (Avin_15110); 2-oxopent-4-enoate/cis-2-oxohex-4-enoate hydratase: xylJ (Avin_08670), lapE (Avin_30610).
- 4-Hydroxy-2-oxopentanoate => Acetaldehyde + Pyruvate. Acetaldehyde + Pyruvate <=> 4-Hydroxy-2-oxopentanoate (R00750, EC 4.1.3.39). Catalysed by 4-hydroxy 2-oxovalerate aldolase: Avin_42120, xylK (Avin_08740), mphE (Avin_15130); 4-hydroxy-2-oxovalerate/4-hydroxy-2-oxohexanoate aldolase: lapG (Avin_30570).
- Acetaldehyde <=> Acetyl-CoA. Acetaldehyde + CoA + NAD+ <=> Acetyl-CoA + NADH + H+ (R00228, EC 1.2.1.10). Catalysed by acetaldehyde dehydrogenase: Avin_42130, xylQ (Avin_08700), mhpF (Avin_15120); acetaldehyde/propanal dehydrogenase: lapF (Avin_30580).
- 2-Hydroxymuconate semialdehyde => 2-Hydroxymuconate. 2-Hydroxymuconate semialdehyde + NAD+ + H2O <=> 2-Hydroxymuconate + NADH + H+ (R02762, EC 1.2.1.85). Catalysed by aminomuconate-semialdehyde/2-hydroxymuconate-6-semialdehyde dehydrogenase: xylG (Avin_08730), lapC (Avin_30620).
- 2-Hydroxymuconate <=> gamma-Oxalocrotonate (R03966, EC 5.3.2.6). Catalysed by 4-oxalocrotonate tautomerase: Avin_45080, dmpI (Avin_08790).
- gamma-Oxalocrotonate => 2-Hydroxy-2,4-pentadienoate. gamma-Oxalocrotonate <=> 2-Hydroxy-2,4-pentadienoate + CO2 (R02602, EC 4.1.1.77). Catalysed by 2-oxo-3-hexenedioate decarboxylase: xylI (Avin_08680), lapH (Avin_30600).
- 3-Oxoadipyl-CoA => Succinyl-CoA + Acetyl-CoA. Succinyl-CoA + Acetyl-CoA <=> CoA + 3-Oxoadipyl-CoA (R00829, EC 2.3.1.16, 2.3.1.174). Catalysed by acetyl-CoA acyltransferase: fadA (Avin_14450); 3-oxoadipyl-CoA thiolase: pcaF (Avin_38200).
- 3,4-Dihydroxybenzoate => 3-Carboxy-cis,cis-muconate. 3,4-Dihydroxybenzoate + Oxygen <=> 3-Carboxy-cis,cis-muconate (R01631, EC 1.13.11.3). Catalysed by protocatechuate 3,4-dioxygenase, alpha subunit: pcaG (Avin_38250); protocatechuate 3,4-dioxygenase, beta subunit: pcaH (Avin_38260).
- 3-Carboxy-cis,cis-muconate => 2-Carboxy-2,5-dihydro-5-oxofuran-2-acetate. 2-Carboxy-2,5-dihydro-5-oxofuran-2-acetate <=> 3-Carboxy-cis,cis-muconate (R03307, EC 5.5.1.2). Catalysed by 3-carboxy-cis,cis-muconate cycloisomerase: Avin_21250, pcaB (Avin_38190).
- 2-Carboxy-2,5-dihydro-5-oxofuran-2-acetate <=> 2-Oxo-2,3-dihydrofuran-5-acetate. 2-Carboxy-2,5-dihydro-5-oxofuran-2-acetate <=> 2-Oxo-2,3-dihydrofuran-5-acetate + CO2 (R03470, EC 4.1.1.44). Catalysed by 4-carboxymuconolactone decarboxylase: pcaC (Avin_38170), Avin_02340, Avin_32360, Avin_41770.
- 3,4-Dihydroxybenzoate => 4-Carboxy-2-hydroxymuconate semialdehyde. 3,4-Dihydroxybenzoate + Oxygen <=> 4-Carboxy-2-hydroxymuconate semialdehyde (R01632, EC 1.13.11.8). Catalysed by protocatechuate 4,5-dioxygenase, beta chain: Avin_42210.
- Parapyruvate => Pyruvate. Parapyruvate <=> 2 Pyruvate (R00008, EC 4.1.3.17). Catalysed by 4-hydroxy-4-methyl-2-oxoglutarate aldolase: Avin_31280.
- 4-Hydroxybenzoate <=> 3,4-Dihydroxybenzoate. 4-Hydroxybenzoate + Oxygen + NADPH + H+ <=> 3,4-Dihydroxybenzoate + NADP+ + H2O (R01298, EC 1.14.13.2). Catalysed by p-hydroxybenzoate 3-monooxygenase: pobA (Avin_14390).
- 4-Hydroxybenzoyl-CoA => 4-Hydroxybenzoate. 4-Hydroxybenzoyl-CoA + H2O <=> 4-Hydroxybenzoate + CoA (R01301, EC 3.1.2.23). Catalysed by 4-hydroxybenzoyl-CoA thioesterase: ybgC (Avin_36680), Avin_14220.
- 3-Hydroxypimeloyl-CoA => 3-Oxopimeloyl-CoA. 3-Hydroxypimeloyl-CoA + NAD+ <=> 3-Oxopimeloyl-CoA + NADH + H+ (R05305, EC 1.1.1.35). Catalysed by 3-hydroxyacyl-CoA dehydrogenase / enoyl-CoA hydratase / 3-hydroxybutyryl-CoA epimerase / enoyl-CoA isomerase: fadB1 (Avin_14440); 3-hydroxyacyl-CoA dehydrogenase: Avin_17350.
- 3-Oxopimeloyl-CoA => Glutaryl-CoA. 3-Oxopimeloyl-CoA + CoA <=> Glutaryl-CoA + Acetyl-CoA (R05586, EC 2.3.1.16). Catalysed by acetyl-CoA acyltransferase: fadA.
- Glutaryl-CoA => Crotonoyl-CoA. Glutaryl-CoA + Electron-transferring flavoprotein <=> Crotonoyl-CoA + Reduced electron-transferring flavoprotein + CO2 (R02488, EC 1.3.8.6). Catalysed by glutaryl-CoA dehydrogenase: Avin_24930.
- Crotonoyl-CoA => (S)-3-Hydroxybutanoyl-CoA. (S)-3-Hydroxybutanoyl-CoA <=> Crotonoyl-CoA + H2O (R03026, EC 4.2.1.17). Catalysed by enoyl-CoA hydratase: Avin_10710; 3-hydroxyacyl-CoA dehydrogenase / enoyl-CoA hydratase / 3-hydroxybutyryl-CoA epimerase / enoyl-CoA isomerase: fadB1.
- (S)-3-Hydroxybutanoyl-CoA => Acetoacetyl-CoA. (S)-3-Hydroxybutanoyl-CoA + NADP+ <=> Acetoacetyl-CoA + NADPH + H+ (R01976, EC 1.1.1.157). Catalysed by 3-hydroxybutyryl-CoA dehydrogenase: Avin_25220, Avin_33790.
- Acetoacetyl-CoA => Acetyl-CoA. 2 Acetyl-CoA <=> CoA + Acetoacetyl-CoA (R00238, EC 2.3.1.16, 2.3.1.9). Catalysed by acetyl-CoA C-acetyltransferase: aat1 (Avin_14260), Avin_07370, Avin_17360, Avin_22240, Avin_16380, phbA (Avin_23640); acetyl-CoA acyltransferase: fadA.
- (1E)-4-Oxobut-1-ene-1,2,4-tricarboxylate => 4-Carboxy-4-hydroxy-2-oxoadipate. 4-Carboxy-4-hydroxy-2-oxoadipate <=> (1E)-4-Oxobut-1-ene-1,2,4-tricarboxylate + H2O (R04478, EC 4.2.1.83). Catalysed by 4-oxalomesaconate hydratase: Avin_31270.
- 4-Carboxy-4-hydroxy-2-oxoadipate <=> Oxaloacetate + Pyruvate (R00350, EC 4.1.3.17). Catalysed by 4-hydroxy-4-methyl-2-oxoglutarate aldolase: Avin_31280.
- (1E)-4-Oxobut-1-ene-1,2,4-tricarboxylate <=> (1E,3E)-4-Hydroxybuta-1,3-diene-1,2,4-tricarboxylate (R07839, EC 5.3.2.8). Catalysed by 4-oxalomesaconate tautomerase: Avin_31290.
- 3-Sulfocatechol => 2-Hydroxymuconate. 3-Sulfocatechol + Oxygen + H2O <=> 2-Hydroxymuconate + Sulfite (R07795, EC 1.13.11.2). Catalysed by catechol 2,3-dioxygenase: xylE, lapB, dmpB.
- Benzoate => (1R,6S)-1,6-Dihydroxycyclohexa-2,4-diene-1-carboxylate. Benzoate + NADH + H+ + Oxygen <=> (1R,6S)-1,6-Dihydroxycyclohexa-2,4-diene-1-carboxylate + NAD+ (R05621, EC 1.14.12.10). Catalysed by benzoate/toluate 1,2-dioxygenase subunit alpha: benA (Avin_08590); benzoate/toluate 1,2-dioxygenase subunit beta: benB (Avin_08600); benzoate/toluate 1,2-dioxygenase reductase component: benC (Avin_08610).
- (1R,6S)-1,6-Dihydroxycyclohexa-2,4-diene-1-carboxylate => Catechol. (1R,6S)-1,6-Dihydroxycyclohexa-2,4-diene-1-carboxylate + NAD+ <=> Catechol + NADH + CO2 + H+ (R00813, EC 1.3.1.25). Catalysed by dihydroxycyclohexadiene carboxylate dehydrogenase: benD (Avin_08620).
- Benzoate => (1R,6S)-1,6-Dihydroxycyclohexa-2,4-diene-1-carboxylate. Benzoate + NADPH + H+ + Oxygen <=> (1R,6S)-1,6-Dihydroxycyclohexa-2,4-diene-1-carboxylate + NADP+ (R05622, EC 1.14.12.10). Catalysed by benzoate/toluate 1,2-dioxygenase subunit alpha: benA; benzoate/toluate 1,2-dioxygenase subunit beta: benB; benzoate/toluate 1,2-dioxygenase reductase component: benC.

Compounds on the reference map, across all species:
Pyruvate; Acetyl-CoA; Oxaloacetate; Acetaldehyde; Catechol; Succinyl-CoA; Phenol; 4-Hydroxybenzoate; Benzoate; 2,3-Dihydroxybenzoate; 3,4-Dihydroxybenzoate; Acetoacetyl-CoA; Benzoyl-CoA; Glutaryl-CoA; Hydroquinone; 3-Hydroxybenzoate; 2-Hydroxy-2,4-pentadienoate; 2,5-Dihydroxybenzoate; 2-Hydroxymuconate semialdehyde; 3-Oxoadipate; Crotonoyl-CoA; Pimeloyl-CoA; (S)-3-Hydroxybutanoyl-CoA; 3-Carboxy-cis,cis-muconate; 2-Carboxy-2,5-dihydro-5-oxofuran-2-acetate; Benzene; Resorcinol; 2-Maleylacetate; 3-Oxoadipyl-CoA; Glutaconyl-1-CoA; cis,cis-Muconate; 2-Hydroxymuconate; 4-Methoxybenzoate; Benzene-1,2,4-triol; 4-Hydroxybenzoyl-CoA; gamma-Oxalocrotonate; 2-Oxo-2,3-dihydrofuran-5-acetate; 4-Hydroxy-2-oxopentanoate; 2-Pyrone-4,6-dicarboxylate; 3-Hydroxy-cis,cis-muconate; cis-1,2-Dihydrobenzene-1,2-diol; 4-Carboxy-4-hydroxy-2-oxoadipate; (1E,3E)-4-Hydroxybuta-1,3-diene-1,2,4-tricarboxylate; (1E)-4-Oxobut-1-ene-1,2,4-tricarboxylate; 3-Carboxy-2-hydroxymuconate semialdehyde; 4-Carboxy-2-hydroxymuconate semialdehyde; 3-Carboxy-2,5-dihydro-5-oxofuran-2-acetate; 2-Hydroxy-2-hydropyrone-4,6-dicarboxylate; Parapyruvate; 4-Methylene-2-oxoglutarate; (1R,6S)-1,6-Dihydroxycyclohexa-2,4-diene-1-carboxylate; Cyclohexa-1,5-diene-1-carbonyl-CoA; 2-Aminobenzenesulfonate; 3-Sulfocatechol; 3-Hydroxypimeloyl-CoA; 3-Oxopimeloyl-CoA; 6-Carboxyhex-2-enoyl-CoA; 6-Hydroxycyclohex-1-ene-1-carbonyl-CoA; Cyclohexa-2,5-diene-1-carbonyl-CoA; Cyclohexa-1,4-diene-1-carbonyl-CoA; Cyclohex-1-ene-1-carbonyl-CoA; 2-Hydroxycyclohexane-1-carbonyl-CoA; 2-Oxocyclohexane-1-carbonyl-CoA; 6-Oxocyclohex-1-ene-1-carbonyl-CoA; Cyclohexane-1-carboxylate; Cyclohexane-1-carbonyl-CoA; 5-Carboxy-2-pentenoyl-CoA; (S)-5-Oxo-2,5-dihydrofuran-2-acetate; 3,4-Didehydroadipyl-CoA; 3,4-Didehydroadipyl-CoA semialdehyde; 2,3-Epoxy-2,3-dihydrobenzoyl-CoA; 2,6-Dihydroxybenzoate

Name of this pathway: Benzoate degradation - Azotobacter vinelandii DJ
KEGG pathway avn00362
Class: Metabolism > Xenobiotics biodegradation and metabolism

Modules complete in this genome:
- Benzene degradation, benzene => catechol (M00548)
- Benzoate degradation, benzoate => catechol / methylbenzoate => methylcatechol (M00551)
- Catechol meta-cleavage, catechol => acetyl-CoA / 4-methylcatechol => propanoyl-CoA (M00569)

Related pathways:
- Glycolysis / Gluconeogenesis; Citrate cycle (TCA cycle); Tyrosine metabolism; Phenylalanine metabolism; Chlorocyclohexane and chlorobenzene degradation; Aminobenzoate degradation; Folate biosynthesis
